CTP biosynthesis via de novo pathway in Pacificibacter marinus

Class: Pyrimidine metabolism. Proteins placed by automatic annotation (unreviewed entries).

Sub-pathway: UDP from UMP (UMPK route)
Step 1 of 1: UMP kinase (EC 2.7.4.22). Genes: pyrH (PAM7971_03383, A0A1Y5THT1)
  UMP + ATP = UDP + ADP [RHEA:24400]

Sub-pathway: CTP from UDP
Step 2 of 2: CTP synthase (glutamine hydrolyzing) (EC 6.3.4.2). Genes: pyrG (PAM7971_02239, A0A1Y5SQH3)
  UTP + L-glutamine + ATP + H2O = CTP + L-glutamate + ADP + phosphate + 2 H(+) [RHEA:26426]
  L-glutamine + H2O = L-glutamate + NH4(+) [RHEA:15889]
  UTP + NH4(+) + ATP = CTP + ADP + phosphate + 2 H(+) [RHEA:16597]
